L-threonine biosynthesis in Mycoplana azooxidifex

Class: Amino-acid biosynthesis. Proteins placed by automatic annotation (unreviewed entries).

Sub-pathway: L-threonine from L-aspartate
Step 1 of 5: aspartate kinase (EC 2.7.2.4). Genes: GGQ64_001899 (A0A7W6GKA2)
  L-aspartate + ATP = 4-phospho-L-aspartate + ADP [RHEA:23776]
Step 2 of 5: aspartate-semialdehyde dehydrogenase (EC 1.2.1.11). Genes: asd (GGQ64_002257, A0A7W6GJA0)
  L-aspartate 4-semialdehyde + phosphate + NADP(+) = 4-phospho-L-aspartate + NADPH + H(+) [RHEA:24284]
Step 4 of 5: homoserine kinase (EC 2.7.1.39). Genes: thrB (GGQ64_001072, A0A7W6D7Y0)
  L-homoserine + ATP = O-phospho-L-homoserine + ADP + H(+) [RHEA:13985]
Step 5 of 5: threonine synthase (EC 4.2.3.1). Genes: GGQ64_001081 (A0A7W6D4T8)
  O-phospho-L-homoserine + H2O = L-threonine + phosphate [RHEA:10840]

Not placed at a step:
Other members. Genes: GGQ64_002946 (A0A7W6GJX9)
